A KEGG organism pathway
Organism: Candidatus Nanogingivalaceae bacterium JCVI_28_bin.11 (Prokaryotes > Bacteria > Bacteria incertae sedis > unclassified Nanogingivalaceae)
Projected from a reference pathway through KEGG orthologs, so not all of it need apply to this organism.
Only part of this genome's gene assignments is listed here.

Reactions:
- D-Glyceraldehyde 3-phosphate <=> Glycerone phosphate (R01015, EC 5.3.1.1). Catalysed by triosephosphate isomerase (TIM): tpiA (HXK95_002665).

Name of this pathway: Fructose and mannose metabolism - Candidatus Nanogingivalaceae bacterium JCVI_28_bin.11
KEGG pathway nbj00051
Class: Metabolism > Carbohydrate metabolism
